# RNA processing > RNA modification > N6-threonylcarbamoylation > tRNA adenine-N6-methyltransferase

Organism: Chlamydomonas reinhardtii
Source: MapMan bin assignment (PLAZA 5.0)

Genes assigned to this bin (1):
- CHLRE_14g613450v5 (uncharacterized protein)

Identifier: 16.5.2.4
Parent bin: RNA processing > RNA modification > N6-threonylcarbamoylation
